A KEGG organism pathway
Organism: Nocardioides anomalus (Prokaryotes > Bacteria > Actinomycetota > Nocardioides)
Projected from a reference pathway through KEGG orthologs, so not all of it need apply to this organism.
Only part of this genome's gene assignments is listed here.

Reactions:
* L-Methionine => S-Adenosyl-L-methionine. Orthophosphate + Diphosphate + S-Adenosyl-L-methionine <=> ATP + L-Methionine + H2O (R00177, EC 2.5.1.6). Catalysed by S-adenosylmethionine synthetase: G5V58_12490.
* cis-beta-D-Glucosyl-2-hydroxycinnamate => cis-2-Hydroxycinnamate. cis-beta-D-Glucosyl-2-hydroxycinnamate + H2O <=> cis-2-Hydroxycinnamate + D-Glucose (R04998, EC 3.2.1.21). Catalysed by beta-glucosidase: G5V58_01750, G5V58_05825; beta-glucosidase: G5V58_18485, G5V58_22225.

The pathway described above: Biosynthesis of various plant secondary metabolites - Nocardioides anomalus
KEGG pathway nano00999
Class: Metabolism > Biosynthesis of other secondary metabolites
